EMBL GEMs Saccharothrix syringae NRRL B 16468, a genome-scale metabolic model of Saccharothrix syringae NRRL B 16468: subsystems with one or two reactions
The model file names no subsystems; reactions are grouped by the subsystem or pathway that their identifiers have in BiGG, VMH, KEGG or MetaCyc, so a group may be only a fragment of its pathway.

PHAs Metabolism
1. 3 Hydroxyacyl ACPCoA Transacylase
   (R)-3-Hydroxytetradecanoyl-[acyl-carrier protein] + CoA ⇌ Acyl carrier protein + (R)-3-hydroxytetradecanoyl-coa  (cytosol)
2. 3R  3 Hydroxyacyl CoANADP oxidoreductase, EC 1.1.1.36
   3-Oxotetradecanoyl-CoA + H+ + NADPH ⇌ NADP+ + (R)-3-hydroxytetradecanoyl-coa  (cytosol)
   Genes: WP_033433631.1

Benzoate degradation
1. 3-oxoadipyl-CoA thiolase, EC 2.3.1.174
   CoA + 3-Oxoadipyl-CoA → Acetyl-CoA + Succinyl-CoA  (cytosol)
   Genes: WP_033429592.1 or WP_033433423.1

Aminosugars metabolism
1. Phosphoacetylglucosamine mutase, EC 5.4.2.3
   N-Acetyl-D-glucosamine 6-phosphate ⇌ N-Acetyl-D-glucosamine 1-phosphate  (cytosol)
   Genes: WP_033428807.1

Pyruvate Met
1. Acylphosphatase (2), EC 3.6.1.7
   Acetyl phosphate + H2O → Acetate + H+ + Phosphate  (cytosol)
   Genes: WP_033431616.1

Transport of unknown mechanism
1. Acetamide transport, extracellular
   Acetamide [extracellular space] ⇌ Acetamide [cytosol]

Thiamine metabolism
1. 4 amino 5 hydroxymethyl 2 methylpyrimidine synthetase
   5-amino-1-(5-phospho-D-ribosyl)imidazole + 2 H+ → 4-Amino-5-hydroxymethyl-2-methylpyrimidine + Glycolaldehyde + Phosphate  (cytosol)
   Genes: WP_033432243.1

Coenzymes and prosthetic groups
1. 4 amino 5 hydroxymethyl 2 methylpyrimidine synthetase
   5-amino-1-(5-phospho-D-ribosyl)imidazole + H2O → 4-Amino-5-hydroxymethyl-2-methylpyrimidine + Glycolaldehyde + 0.5 O2 + Phosphate  (cytosol)
   Genes: WP_033432243.1

IMP Biosynthesis
1. Phosphoribosylaminoimidazole carboxylase, EC 4.1.1.21
   5-amino-1-(5-phospho-D-ribosyl)imidazole + CO2 ⇌ 5-amino-1-(5-phospho-D-ribosyl)imidazole-4-carboxylate + H+  (cytosol)
   Genes: (WP_033429086.1 and WP_033429207.1) or (WP_033429086.1 and WP_051764960.1)

Glycerolipid metabolism
1. Alcohol dehydrogenase  glycerol  NADP, EC 1.1.1.72
   D-Glyceraldehyde + H+ + NADPH → Glycerol + NADP+  (cytosol)
   Genes: WP_033434796.1 or WP_033434799.1
2. D-Glyceraldehyde dehydrogenase, EC 1.2.1.3
   D-Glyceraldehyde + H2O + NAD+ → (R)-Glycerate + 2 H+ + NADH  (cytosol)
   Genes: WP_033429171.1

1 2 Propanediol Catabolism
1. Alcohol dehydrogenase Propanal, EC 1.1.1.202
   H+ + NADH + Propanal ⇌ NAD+ + 1-Propanol  (cytosol)
   Genes: WP_051766060.1
2. Methylmalonate-semialdehyde dehydrogenase (propanol), EC 1.2.1.87
   CoA + NAD+ + Propanal ⇌ H+ + NADH + Propanoyl-CoA  (cytosol)
   Genes: WP_033431883.1

Ubiquinone Biosynthesis
1. S-adenosylmethione:2-demthylmenaquinone methyltransferase (menaquinone 8)
   2-Demethylmenaquinone 8 + S-Adenosyl-L-methionine + H+ → S-Adenosyl-L-homocysteine + Menaquinol 8  (cytosol)
   Genes: WP_033428516.1

ATP-driven transport
1. L-arginine transport via ABC system, EC 3.6.3.21
   ATP [cytosol] + H2O [cytosol] + L-Arginine [extracellular space] → ADP [cytosol] + L-Arginine [cytosol] + H+ [cytosol] + Phosphate [cytosol]
   Genes: WP_033428265.1 and WP_033428266.1 and WP_033428267.1
2. L-threonine transport via ABC system
   ATP [cytosol] + H2O [cytosol] + L-Threonine [extracellular space] → ADP [cytosol] + H+ [cytosol] + Phosphate [cytosol] + L-Threonine [cytosol]
   Genes: WP_033428005.1 and WP_033428834.1 and WP_033430584.1 and WP_033430587.1 and WP_084715992.1

Alternate Carbon and Nitrogen source, Amines and Polyamines Metabolism
1. Betaine-aldehyde dehydrogenase, EC 1.2.1.8
   Betaine aldehyde + H2O + NADP+ → Glycine betaine + 2 H+ + NADPH  (cytosol)
   Genes: WP_033429039.1

Other function
1. Choline dehydrogenase  FAD dependent, EC 1.1.99.1
   Choline + FAD → Betaine aldehyde + FADH2  (cytosol)
   Genes: WP_051766060.1

Secondary transporters
1. 2-dehydro-3-deoxy-D-gluconate transport via proton symport, reversible
   2-Dehydro-3-deoxy-D-gluconate [extracellular space] + H+ [extracellular space] ⇌ 2-Dehydro-3-deoxy-D-gluconate [cytosol] + H+ [cytosol]
2. D sorbitol transport in via proton symport
   H+ [extracellular space] + D-Sorbitol [extracellular space] → H+ [cytosol] + D-Sorbitol [cytosol]

Lysine biosynthesis
1. Dihydrodipicolinate reductase (NADH) reversible, EC 1.3.1.26
   2,3-Dihydrodipicolinate + H+ + NADH ⇌ NAD+ + 2,3,4,5-Tetrahydrodipicolinate  (cytosol)
   Genes: WP_033429686.1

Folate biosynthesis
1. Dihydroneopterin aldolase
   Dihydroneopterin → Glycolaldehyde + 2 Amino 4 hydroxy 6 hydroxymethyl 7 8 dihydropteridine  (cytosol)
2. PABB, EC 2.6.1.85
   Chorismate + Ammonium → 4-amino-4-deoxychorismate + H2O  (cytosol)
   Genes: WP_033430612.1

UTP/CTP de novo Synthesis
1. DHORD3, EC 1.3.3.1
   (S)-Dihydroorotate + Menaquinone 6 ⇌ Orotate + Menaquinol 6  (cytosol)
   Genes: WP_033432647.1

Phenylacetyl-CoA pathway
1. 1,2-Dihydroxy-1,2-dihydrophenylacetyl-CoA Hydratase/Isomerase/Ketothiolase complex
   CoA + 2 H2O + 1,2-Dihydroxy-1,2-dihydrophenylacetyl-CoA → (3S)-3-Hydroxyadipyl-CoA + Acetyl-CoA + H+ + H2  (cytosol)
   Genes: WP_033427929.1 and WP_033430416.1 and WP_033433423.1

Riboflavin metabolism
1. GTP cyclohydrolase II
   GTP + 3 H2O → Formate + 2 H+ + Diphosphate + 2 5 Diamino 6 hydroxy 4 5 phosphoribosylamino pyrimidine  (cytosol)
   Genes: WP_033431218.1 or WP_033432523.1
2. Diaminohydroxyphosphoribosylaminopyrimidine deaminase
   H+ + H2O + 2 5 Diamino 6 hydroxy 4 5 phosphoribosylamino pyrimidine → 5-Amino-6-(5'-phosphoribosylamino)uracil + Ammonium  (cytosol)
   Genes: WP_033427473.1 or WP_051766280.1

Cellulose Metabolism
1. Endoglucanase (beta-1,4 glc) (extracellular)
   124 H2O + Celluose (n=500 repeating units, beta-1,4 glc) → 125 Cellulose (n=4 repeating units)  (extracellular space)
   Genes: WP_033427141.1

Methane metabolism
1. Formate dehydrogenase, EC 1.2.1.2
   Formate + NAD+ → CO2 + NADH  (cytosol)
   Genes: WP_033427632.1 and WP_033427638.1

Photosynthesis
1. Ferredoxin---NADP+ reductase, EC 1.18.1.2
   H+ + NADP+ + 2 Reduced ferredoxin ⇌ NADPH + 2 Oxidized ferredoxin  (cytosol)
2. Mehler reaction, EC 1.6.3.2
   H+ + NADPH + 0.5 O2 → H2O + NADP+  (cytosol)
   Genes: WP_033431069.1

Respiratory chain
1. FRDO, EC 1.18.1.2
   NADP+ + Reduced ferredoxin ⇌ H+ + NADPH + Oxidized ferredoxin  (cytosol)
   Genes: WP_033428533.1 and WP_033428534.1

One carbon pool by folate
1. Glycine cleavage complex, EC 2.1.2.10
   5,6,7,8-Tetrahydrofolate + S Aminomethyldihydrolipoylprotein → 5,10-Methylenetetrahydrofolate + Ammonium + Dihydrolipolprotein  (cytosol)
   Genes: WP_033430623.1

Glyoxylate and dicarboxylate metabolism
1. Glycolate oxidase, EC 1.1.3.15
   Glycolate + O2 → Glyoxylate + Hydrogen peroxide  (cytosol)
   Genes: WP_033428316.1 or WP_084716301.1
2. Glyoxylate oxidase
   Glyoxylate + H2O + NAD+ → 2 H+ + NADH + Oxalate  (cytosol)
   Genes: WP_033429171.1

Purine metabolism
1. Gnnuc, EC 3.2.2.8
   Guanosine + H2O → Guanine + D-Ribose  (cytosol)
   Genes: WP_033431646.1
2. Nucleoside diphosphate kinase  ATPIDP, EC 2.7.4.6
   ATP + IDP → ADP + ITP  (cytosol)
   Genes: WP_033427623.1

Glutathione metabolism
1. Glutathione peridoxase, EC 1.11.1.9
   2 Reduced glutathione + Hydrogen peroxide → Oxidized glutathione + 2 H2O  (cytosol)
   Genes: WP_033435848.1

Terpenoid backbone biosynthesis
1. Hydroxymethylglutaryl-CoA lyase, EC 4.1.3.4
   Hydroxymethylglutaryl CoA → Acetoacetate + Acetyl-CoA  (cytosol)
   Genes: WP_033429076.1

Channel-type facilitator
1. Potassium transport out via proton antiport
   Potassium [cytosol] + H+ [extracellular space] → H+ [cytosol] + Potassium [extracellular space]
   Genes: WP_033433636.1 or WP_051765685.1 or WP_051765748.1 or WP_084716376.1
2. Nitrite transport, extracellular
   Nitrite [cytosol] → Nitrite [extracellular space]
   Genes: WP_033430374.1

Laminarine Metabolism
1. Laminaribiase
   H2O + Laminaribiose → 2 D-Glucose  (cytosol)
   Genes: WP_033427197.1 or WP_033434879.1
2. Laminarinase (extracellular)
   14 H2O + Laminarin (n=30 repeat units, beta -1,3 glc) → 15 Laminaribiose  (extracellular space)
   Genes: WP_033428065.1

Inositol phosphate metabolism
1. Myo Inositol 1 phosphate synthase, EC 5.5.1.4
   D-Glucose 6-phosphate → 1D-myo-Inositol 1-phosphate  (cytosol)
   Genes: WP_033428233.1

Inositol Metabolism
1. Methylmalonate-semialdehyde dehydrogenase (malonic semialdehyde), EC 1.2.1.27
   CoA + Malonate semialdehyde + NAD+ → Acetyl-CoA + CO2 + NADH  (cytosol)
   Genes: WP_033431883.1

Mannitol Metabolism
1. Mannitol dehydrogenase (fructose), EC 1.1.1.67
   NAD+ + D-Mannitol → D-Fructose + H+ + NADH  (cytosol)
   Genes: WP_033428728.1
2. Mannitol dehydrogenase, EC 1.1.1.255
   NAD+ + D-Mannitol ⇌ H+ + D-Mannose + NADH  (cytosol)
   Genes: WP_033428728.1

Sugar Metabolism
1. MOTS
   Maltoheptaose → Maltooligosyltrehalose  (cytosol)
   Genes: WP_033433368.1
2. MOTH
   H2O + Maltooligosyltrehalose → Maltopentaose + Trehalose  (cytosol)
   Genes: WP_033433369.1

NAD Metabolism
1. Nicotinate-mononucleotide adenylyltransferase, EC 6.3.5.1
   ATP + Deamino-NAD+ + L-Glutamine + H2O → AMP + L-Glutamate + H+ + NAD+ + Diphosphate  (cytosol)
   Genes: WP_033430328.1

Nicotinate and nicotinamide metabolism
1. NAPRTase, EC 2.4.2.11
   H+ + Nicotinate + 5-Phospho-alpha-D-ribose 1-diphosphate → Nicotinate D-ribonucleotide + Diphosphate  (cytosol)
   Genes: WP_033429636.1

Other
1. Ammomnium proton dissociation
   H+ + Ammonia ⇌ Ammonium  (cytosol)
   Genes: none (spontaneous)

Biomass and maintenance functions
1. Nucleoside-triphosphatase (ATP), EC 3.6.4.9
   ATP + H2O → ADP + H+ + Phosphate  (cytosol)
   Genes: WP_033428300.1 or WP_033429131.1 or WP_033435008.1
2. ATP maintenance requirement, EC 3.6.1.15, 3.6.1.3, 3.6.1.5
   ATP + H2O → ADP + H+ + Phosphate  (cytosol)
   Genes: none (spontaneous)

Photorespiration/Glyoxylate Degredation
1. Oxalate decarboxylase, EC 4.1.1.2
   H+ + Oxalate → CO2 + Formate  (cytosol)

Gluconeogenesis
1. Pyruvate dehydrogenase (lipoamide), EC 1.2.4.1
   H+ + Pyruvate + Lipoamide → CO2 + S-Acetyldihydrolipoamide  (cytosol)
   Genes: WP_033432791.1 or WP_084716623.1 or (WP_033428270.1 and WP_033433076.1)
2. Pyruvate dehydrogenase (dihydrolipoamide) reversible, EC 2.3.1.12
   CoA + S-Acetyldihydrolipoamide ⇌ Acetyl-CoA + Dihydrolipoamide  (cytosol)
   Genes: WP_033433077.1

Phenylalanine metabolism
1. Phenylacetyl-CoA oxygenase/reductase
   H2 + O2 + Phenylacetyl-CoA → 1,2-Dihydroxy-1,2-dihydrophenylacetyl-CoA  (cytosol)
   Genes: (WP_033428508.1 and WP_033428509.1 and WP_033428510.1 and WP_033428511.1 and WP_033428512.1) or (WP_033428508.1 and WP_033428512.1 and WP_033435181.1 and WP_033435182.1 and WP_033435225.1)

Respiration
1. Polyphosphate kinase
   ATP + Diphosphate → ADP + Inorganic triphosphate  (cytosol)
   Genes: WP_084716492.1 or WP_084716715.1
2. Polyphosphate kinase
   ATP + Phosphate → ADP + Diphosphate  (cytosol)
   Genes: WP_084716715.1

CoA Biosynthesis
1. 4'-Phosphopantothenate:L-cysteine ligase, EC 6.3.2.5
   D-4'-Phosphopantothenate + ATP + L-Cysteine → N-((R)-4-Phosphopantothenoyl)-L-cysteine + AMP + H+ + Diphosphate  (cytosol)
   Genes: WP_033427830.1

Vitamin B6 metabolism
1. Pyridoxine oxidase, EC 1.4.3.5
   O2 + Pyridoxine → Hydrogen peroxide + Pyridoxal  (cytosol)
   Genes: WP_033432174.1

Pyridoxine Metabolism
1. Pyridoxal oxidase, EC 1.4.3.5
   2 Hydrogen peroxide + Pyridoxamine → 2 H2O + Ammonium + 0.5 O2 + Pyridoxal  (cytosol)
   Genes: WP_033432174.1

Alternate Carbon source
1. Raffinose hydrolase, EC 3.2.1.26
   H2O + Raffinose → D-Fructose + Melibiose  (periplasm)

Nucleotides
1. Sulfate adenylyltransferase, EC 2.7.7.4
   ATP + H+ + Sulfate → Adenosine 5'-phosphosulfate + Diphosphate  (cytosol)
   Genes: WP_033427571.1 and WP_033427572.1

Cofactor Metabolism
1. SHCHCS
   Isochorismate + Succinic semialdehyde → 2-Succinyl-6-hydroxy-2,4-cyclohexadiene-1-carboxylate + Pyruvate  (cytosol)
   Genes: WP_033428504.1
2. SHCHF2
   Fe2+ + Sirohydrochlorin 2 → 2 H+ + Siroheme  (cytosol)
   Genes: WP_033432715.1

Oxidoreduction of electron transfer metabolites
1. Succinyl-coA reductase (NADPH), EC 1.2.1.76
   H+ + NADPH + Succinyl-CoA ⇌ CoA + NADP+ + Succinic semialdehyde  (cytosol)
   Genes: WP_033433381.1

Cofactor and Prosthetic Group Metabolism
1. Hydrogen peroxide reductase (thioredoxin), EC 1.11.1.16
   Hydrogen peroxide + Reduced thioredoxin → 2 H2O + Oxidized thioredoxin  (cytosol)
   Genes: WP_033435848.1 or (WP_033427126.1 and WP_033433279.1) or (WP_033428193.1 and WP_033433279.1) or (WP_033428619.1 and WP_033433279.1)

Tryptophan metabolism
1. Tryptophan transaminase, EC 2.6.1.27
   2-Oxoglutarate + L-Tryptophan ⇌ L-Glutamate + Indolepyruvate  (cytosol)
   Genes: WP_033428188.1 or WP_033429361.1 or WP_033430941.1 or WP_033435289.1 or WP_051766503.1 or WP_084716166.1

Aminosugar metabolism
1. UDP-N-acetyl-D-glucosamine 2-epimerase (Hydrolysis), EC 5.1.3.7
   H2O + UDP-N-acetyl-D-glucosamine → N-Acetyl-D-mannosamine + H+ + UDP  (cytosol)
   Genes: WP_033433301.1 or WP_084715861.1

UREA CYCLE
1. Urease, EC 3.5.1.5
   2 H+ + H2O + Urea → CO2 + 2 Ammonium  (cytosol)
   Genes: WP_033432178.1 and WP_033432179.1 and WP_033432180.1

Transport, ABC system
1. Urea transport via ABC system (periplasm)
   ATP [cytosol] + H2O [cytosol] + Urea [periplasm] → ADP [cytosol] + H+ [cytosol] + Phosphate [cytosol] + Urea [cytosol]
   Genes: WP_033428837.1 and WP_033428838.1 and WP_033428839.1 and WP_033428954.1 and WP_084716124.1